Coenzyme A biosynthesis in Rodentibacter heidelbergensis

Class: Cofactor biosynthesis. Proteins placed by automatic annotation (unreviewed entries).

Sub-pathway: CoA from (R)-pantothenate
Step 1 of 5: pantothenate kinase (EC 2.7.1.33). Genes: coaA (BKK48_05455, A0A1V3I9K9)
  (R)-pantothenate + ATP = (R)-4'-phosphopantothenate + ADP + H(+) [RHEA:16373]
Step 3 of 5: phosphopantothenoylcysteine decarboxylase (EC 4.1.1.36); phosphopantothenate--cysteine ligase (CTP) (EC 6.3.2.5). Genes: coaBC (BKK48_02955, A0A1V3IBR4)
  N-[(R)-4-phosphopantothenoyl]-L-cysteine + H(+) = (R)-4'-phosphopantetheine + CO2 [RHEA:16793]
  (R)-4'-phosphopantothenate + L-cysteine + CTP = N-[(R)-4-phosphopantothenoyl]-L-cysteine + CMP + diphosphate + H(+) [RHEA:19397]
Step 4 of 5: pantetheine-phosphate adenylyltransferase (EC 2.7.7.3). Genes: coaD (BKK48_04865, A0A1V3I9Z3)
  (R)-4'-phosphopantetheine + ATP + H(+) = 3'-dephospho-CoA + diphosphate [RHEA:19801]
Step 5 of 5: dephospho-CoA kinase (EC 2.7.1.24). Genes: coaE (BKK48_02785, A0A1V3IBG9)
  3'-dephospho-CoA + ATP = ADP + CoA + H(+) [RHEA:18245]
